Organism: Acetobacter pasteurianus IFO 3283-01, genome GCF_000010825.1 (Alphaproteobacteria); 2 of 27 orthologous groups of one pathway present.

- PilF, Type IV pilus assembly pilotin PilF, contains TPR repeats (COG3063): APA01_RS08490 (WP_259286331.1, 624 aa)
- PilT, Type IV pilus retraction ATPase PilT/PilU (COG2805): APA01_RS15045 (WP_012813304.1, 388 aa)
Not found in this genome: EpsS (COG6003), FimT (COG4970), GspC (COG3031), GspD (COG1450), GspE (COG2804), GspF (COG1459), GspL (COG4972), GspM (COG3166), GspN (COG6001), GspO (COG1989), GspO (COG2165), GspS (COG6002), ComE (COG4796), PulJ (COG4795), PilO (COG3167), FimV (COG3170), PilA (COG4969), PilE (COG4968), PilJ (COG6004), PilV (COG4967), PilW (COG4966), PilX (COG4726), PilY1 (COG3419), PilX2 (COG6006), PilY2 (COG6005)

Pathway or system: Type II secretion/Type IV pili.
